Organism: Rattus norvegicus (translated from human by orthology)
Evidence: text mining, prediction, high-throughput screens or automatic expansion of pathway diagrams; not curated as such by hand

Text-mined or predicted regulation:
- Transcription factors without a cited paper, each regulates transcription of [this gene product]: A0A8I5ZMQ8, E2f4, Egr1, Ets1, Fos, Foxa1, Gata2, Hnf4a, Tfap2c, Zfp263 [PAZAR, DoRothEA confidence D]; A0A8I6AE94, Hhex, Irf2 [ReMap, DoRothEA confidence D]; Prdm14 [HOCOMOCO, PAZAR, DoRothEA confidence C]; Taf1, Yy1 [ENCODE-proximal]

Target: A6HQ43
Identifier: A6HQ43